Tyrosine metabolism in Dorea longicatena ERR2221186
Subsystem of AGORA2 Dorea longicatena ERR2221186, a genome-scale metabolic model of Dorea longicatena ERR2221186, version 2.01. It holds 3 reactions and 5 genes.

1. prephenate dehydrogenase, EC 1.3.1.12
   NAD+ + Prephenate => 3-(4-hydroxyphenyl)pyruvate + CO2 + NADH  (cytosol)
   Genes: ERR2221186.contigs.RAST.CDS.1469
   MetaNetX MNXR4402

2. Tyrosine Transaminase, EC 2.6.1.1, 2.6.1.5, 2.6.1.57, 2.6.1.9
   2-Oxoglutarate + L-tyrosine <=> 3-(4-hydroxyphenyl)pyruvate + L-glutamate  (cytosol)
   Genes: (ERR2221186.contigs.RAST.CDS.1252 or ERR2221186.contigs.RAST.CDS.2789 or ERR2221186.contigs.RAST.CDS.383) or ERR2221186.contigs.RAST.CDS.1252 or (ERR2221186.contigs.RAST.CDS.1253 and unknown gene)
   KEGG R00734; MetaNetX MNXR105000

3. PrephenateNADP+ oxidoreductase(decarboxylating), EC 1.3.1.13
   NADP+ + Prephenate => 3-(4-hydroxyphenyl)pyruvate + CO2 + NADPH  (cytosol)
   Genes: ERR2221186.contigs.RAST.CDS.1469
   MetaNetX MNXR4403